EMBL GEMs Rhizobium rhizogenes NBRC 13257: Alternate Carbon Metabolism
Organism: Rhizobium rhizogenes NBRC 13257
119 reactions and 139 genes.
The model file names no subsystems; reactions are grouped by the subsystem or pathway that their identifiers have in BiGG, VMH, KEGG or MetaCyc, so a group may be only a fragment of its pathway.

1. 2-dehydro-D-gluconate reductase (NADH) (2DGLCNRx)
   H+ + NADH + 2-Dehydro-D-gluconate => D-Gluconate + NAD+  (cytosol)
   Genes: WP_012650707.1 or WP_012652382.1

2. 5-dehydro-D-gluconate reductase (5DGLCNR), EC 1.1.1.69
   5-Dehydro-D-gluconate + H+ + NADPH <=> D-Gluconate + NADP+  (cytosol)
   Genes: WP_015917930.1

3. Gluconokinase (GNK), EC 2.7.1.12
   ATP + D-Gluconate => 6-Phospho-D-gluconate + ADP + H+  (cytosol)
   Genes: WP_007699999.1

4. 2-dehydro-D-gluconate reductase (NADPH) (2DGLCNRy), EC 1.1.1.215
   H+ + NADPH + 2-Dehydro-D-gluconate => D-Gluconate + NADP+  (cytosol)
   Genes: WP_012650707.1 or WP_012652382.1

5. 2hh24dd hydratase (2HH24DDH1)
   H2O + 2-Hydroxyhepta-2-4-dienedioate => 2,4-Dihydroxyhept-2-enedioate  (cytosol)

6. 2,4-dihydroxyhept-2-ene-1,7-dioic acid aldolase (DHEDAA), EC 4.1.2.52
   2,4-Dihydroxyhept-2-enedioate => Pyruvate + Succinic semialdehyde  (cytosol)
   Genes: WP_007701434.1 or WP_012650134.1 or (WP_007701434.1 and WP_012650134.1)

7. 2-dehydro-3-deoxy-6-phosphogalactonate aldolase (DDPGALA), EC 4.1.2.55
   2-Dehydro-3-deoxy-D-galactonate 6-phosphate <=> Glyceraldehyde 3-phosphate + Pyruvate  (cytosol)
   Genes: WP_007699727.1

8. Methylisocitrate lyase (MCITL2), EC 4.1.3.30
   Methylisocitrate <=> Pyruvate + Succinate  (cytosol)

9. Propanoyl-CoA: succinate CoA-transferase (PPCSCT), EC 2.8.3.1
   Propanoyl-CoA + Succinate => Propionate (n-C3:0) + Succinyl-CoA  (cytosol)
   Genes: WP_042470665.1

10. Acetate-CoA ligase (ADP-forming) (ACCOAL), EC 6.2.1.13
   ATP + CoA + Propionate (n-C3:0) => ADP + Phosphate + Propanoyl-CoA  (cytosol)
   Genes: WP_042475206.1

11. 2-methylcitrate synthase (MCITS), EC 2.3.3.5
   H2O + Oxaloacetate + Propanoyl-CoA => 2-Methylcitrate + CoA + H+  (cytosol)
   Genes: WP_012651490.1

12. 2-methylcitrate dehydratase (MCITD), EC 4.2.1.79
   2-Methylcitrate => Cis-2-Methylaconitate + H2O  (cytosol)

13. 2-methylisocitrate dehydratase (MICITDr), EC 4.2.1.99
   Cis-2-Methylaconitate + H2O <=> Methylisocitrate  (cytosol)
   Genes: WP_034521712.1

14. Phosphate acetyltransferase (PTA2), EC 2.3.1.8
   Phosphate + Propanoyl-CoA => CoA + Propanoyl phosphate  (cytosol)

15. Propionate kinase (PPAKr), EC 2.7.2.15
   ADP + Propanoyl phosphate <=> ATP + Propionate (n-C3:0)  (cytosol)
   Genes: WP_007702754.1 or WP_037222126.1

16. Methylmalonyl-CoA mutase (MMM)
   Succinyl-CoA => (S)-Methylmalonyl-CoA  (cytosol)
   Genes: WP_042477429.1

17. Methylmalonyl-CoA decarboxylase (MMCD), EC 4.1.1.9
   H+ + (S)-Methylmalonyl-CoA => CO2 + Propanoyl-CoA  (cytosol)

18. Methylmalonyl-CoA epimerase (MME), EC 5.1.99.1
   (R)-Methylmalonyl-CoA <=> (S)-Methylmalonyl-CoA  (cytosol)
   Genes: WP_007689975.1 or WP_042473264.1

19. Methylmalonyl-CoA mutase (MMM2), EC 5.4.99.2
   Succinyl-CoA => (R)-Methylmalonyl-CoA  (cytosol)
   Genes: WP_042477429.1 or WP_052365372.1 or (WP_012651114.1 and WP_034519202.1)

20. 3-hydroxycinnamate hydroxylase (3HCINNMH), EC 1.14.13.127
   3-hydroxycinnamic acid + H+ + NADH + O2 => 2,3-dihydroxicinnamic acid + H2O + NAD+  (cytosol)
   Genes: WP_042476192.1

21. 2,3-dihydroxycinnamate 1,2-dioxygenase (DHCINDO), EC 1.13.11.16
   2,3-dihydroxicinnamic acid + O2 => H+ + 2-hydroxy-6-ketononatrienedioate  (cytosol)

22. 2-hydroxy-6-ketononotrienedioate hydrolase (HKNTDH), EC 3.7.1.14
   H2O + 2-hydroxy-6-ketononatrienedioate => Fumarate + H+ + 2-Oxopent-4-enoate  (cytosol)
   Genes: WP_042477453.1

23. 2-oxopent-4-enoate hydratase (OP4ENH), EC 4.2.1.80
   H2O + 2-Oxopent-4-enoate => 4-Hydroxy-2-oxopentanoate  (cytosol)
   Genes: WP_080705525.1

24. 4-hydroxy-2-oxopentanoate aldolase (HOPNTAL), EC 4.1.3.39
   4-Hydroxy-2-oxopentanoate => Acetaldehyde + Pyruvate  (cytosol)
   Genes: WP_042477450.1

25. Aldehyde dehydrogenase (acetaldehyde, NAD) (ALDD2x), EC 1.2.1.5
   Acetaldehyde + H2O + NAD+ => Acetate + 2 H+ + NADH  (cytosol)
   Genes: WP_007688747.1 or WP_012652044.1 or WP_012652643.1 or WP_015917968.1 or WP_034515839.1 or WP_042472653.1

26. Aldehyde dehydrogenase (acetaldehyde, NADP) (ALDD2y), EC 1.2.1.5
   Acetaldehyde + H2O + NADP+ => Acetate + 2 H+ + NADPH  (cytosol)
   Genes: WP_034515839.1 or WP_042472074.1

27. 3-(3-hydroxy-phenyl)propionate hydroxylase (3HPPPNH), EC 1.14.13.127
   3-(3-hydroxy-phenyl)propionate + H+ + NADH + O2 => 3-(2,3-Dihydroxyphenyl)propanoate + H2O + NAD+  (cytosol)
   Genes: WP_042476192.1

28. 2,3-dihydroxypheylpropionate 1,2-dioxygenase (HPPPNDO), EC 1.13.11.16
   3-(2,3-Dihydroxyphenyl)propanoate + O2 => H+ + 2-Hydroxy-6-oxonona-2,4-diene-1,9-dioate  (cytosol)

29. 2-hydroxy-6-ketonona-2,4-dienedioic acid hydrolase (HKNDDH), EC 3.7.1.14
   H2O + 2-Hydroxy-6-oxonona-2,4-diene-1,9-dioate => H+ + 2-Oxopent-4-enoate + Succinate  (cytosol)
   Genes: WP_042477453.1

30. Arabinose-5-phosphate isomerase (A5PISO), EC 5.3.1.13
   D-Ribulose 5-phosphate <=> D-Arabinose 5-phosphate  (cytosol)
   Genes: WP_012652338.1

31. N-acetylmuramate 6-phosphate hydrolase (ACM6PH), EC 4.2.1.126
   N-acetylmuramate 6-phosphate + H2O => N-Acetyl-D-glucosamine 6-phosphate + D-Lactate  (cytosol)
   Genes: WP_012650312.1

32. N-acetylglucosamine-6-phosphate deacetylase (AGDC), EC 3.5.1.25
   N-Acetyl-D-glucosamine 6-phosphate + H2O => Acetate + D-Glucosamine 6-phosphate  (cytosol)
   Genes: WP_034522006.1

33. Adenosine hydrolase (ADNUC), EC 3.2.2.8
   Adenosine + H2O => Adenine + D-Ribose  (cytosol)
   Genes: WP_007696721.1

34. Ribokinase (RBK), EC 2.7.1.15
   ATP + D-Ribose => ADP + H+ + Alpha-D-Ribose 5-phosphate  (cytosol)
   Genes: WP_012651594.1 or WP_034516431.1 or WP_037219548.1 or WP_042473953.1

35. Phosphopentomutase (PPM), EC 5.4.2, 5.4.2.2, 5.4.2.7
   Alpha-D-Ribose 1-phosphate <=> Alpha-D-Ribose 5-phosphate  (cytosol)
   Genes: WP_007700962.1 or WP_042473722.1

36. Alcohol dehydrogenase (methanol) (ALCD1), EC 1.1.1.244
   Methanol + NAD+ <=> Formaldehyde + H+ + NADH  (cytosol)
   Genes: WP_034516604.1

37. Alcohol dehydrogenase (glycerol) (ALCD19), EC 1.1.1.72
   D-Glyceraldehyde + H+ + NADH <=> Glycerol + NAD+  (cytosol)
   Genes: WP_007696195.1 or WP_012651848.1

38. Glycerol kinase (GLYK), EC 2.7.1.30
   ATP + Glycerol => ADP + Glycerol 3-phosphate + H+  (cytosol)
   Genes: WP_012652016.1 or WP_042472727.1 or WP_042474614.1

39. Glycerol-3-phosphate dehydrogenase (NADP) (G3PD2), EC 1.1.1.94
   Glycerol 3-phosphate + NADP+ <=> Dihydroxyacetone phosphate + H+ + NADPH  (cytosol)
   Genes: WP_012652675.1

40. Rhamnulose-1-phosphate aldolase (RMPA), EC 4.1.2.19
   L-Rhamnulose 1-phosphate <=> Dihydroxyacetone phosphate + L-Lactaldehyde  (cytosol)
   Genes: WP_007688689.1

41. Lactaldehyde dehydrogenase (LCADi), EC 1.2.1.22
   H2O + L-Lactaldehyde + NAD+ => 2 H+ + L-Lactate + NADH  (cytosol)
   Genes: WP_007696195.1 or WP_012651849.1 or WP_012652643.1 or WP_015917968.1 or WP_034515839.1

42. Lacaldehyde reductase (S-propane-1,2-diol forming) (LCARS), EC 1.1.1.77
   H+ + L-Lactaldehyde + NADH <=> (S)-Propane-1,2-diol + NAD+  (cytosol)
   Genes: WP_034516604.1

43. Glycerol-3-phosphatase (G3PT), EC 3.1.3.21
   Glycerol 3-phosphate + H2O => Glycerol + Phosphate  (cytosol)
   Genes: WP_042473320.1

44. Alcohol dehydrogenase (butanol) (ALCD4), EC 1.1.1, 1.1.1.-
   NAD+ + Butanol <=> Butanal + H+ + NADH  (cytosol)
   Genes: WP_012651848.1 or WP_034516604.1

45. Aldehyde dehydrogenase (butanal, NAD) (ALDD4)
   Butanal + H2O + NAD+ => Butyrate (n-C4:0) + 2 H+ + NADH  (cytosol)
   Genes: WP_015917968.1

46. Aldehyde dehydrogenase (propanal, NADP) (ALDD3y)
   H2O + NADP+ + Propanal => 2 H+ + NADPH + Propionate (n-C3:0)  (cytosol)
   Genes: WP_034515839.1

47. Allantoate amidohydrolase (ALLTAMH), EC 3.5.3.9
   Allantoate + 2 H+ + 2 H2O => CO2 + 2 Ammonium + (-)-Ureidoglycolate  (cytosol)
   Genes: WP_007702722.1

48. L-fucose isomerase (ARABDI), EC 5.3.1.3
   D Arabinose <=> D-Ribulose  (cytosol)
   Genes: WP_039974235.1

49. 3,5-cyclic-nucleotide phosphodiesterase (CDGUNPD)
   H2O + Cyclic diguanosine monophosphate => H+ + 5-Phosphoguanylyl(3->5)guanosine  (cytosol)
   Genes: WP_012649439.1 or WP_012650734.1 or WP_012652115.1 or WP_034516042.1 or WP_042476847.1 or WP_052365191.1

50. Cytidine hydrolase (CYTDH), EC 3.2.2.8
   Cytidine + H2O => Cytosine + D-Ribose  (cytosol)
   Genes: WP_007696721.1 or WP_015918079.1 or WP_042473950.1

51. D(-)-tartrate dehydratase (DTARTD), EC 4.2.1.81
   D-tartrate => H2O + Oxaloacetate  (cytosol)
   Genes: WP_012651640.1 or WP_034515900.1

52. Formyl-CoA Transferase (FORCT), EC 2.8.3.16
   Formyl-CoA + Oxalate <=> Formate + Oxalyl-CoA  (cytosol)
   Genes: WP_034517937.1 or WP_042476929.1

53. Fructoselysine 3-epimerase (FRULYSE)
   Psicoselysine <=> Fructoselysine  (cytosol)
   Genes: WP_012652989.1

54. Fructoselysine Kinase (FRULYSK)
   ATP + Fructoselysine => ADP + Fructoselysine Phosphate + H+  (cytosol)
   Genes: WP_042474687.1

55. Fructoselysine phosphate deglycase (FRULYSDG)
   Fructoselysine Phosphate + H2O <=> D-Glucose 6-phosphate + L-Lysine  (cytosol)
   Genes: WP_042474691.1

56. Phosphoglucomutase (PGMT), EC 5.4.2.5
   D-Glucose 1-phosphate <=> D-Glucose 6-phosphate  (cytosol)
   Genes: WP_007693865.1 or WP_007700962.1 or WP_042473478.1

57. Alpha,alpha-trehalose-phosphate synthase (UDP-forming) (TRE6PS), EC 2.4.1.15
   D-Glucose 6-phosphate + UDPglucose => H+ + Alpha,alpha'-Trehalose 6-phosphate + UDP  (cytosol)
   Genes: WP_007702755.1

58. Trehalose-6-phosphate hydrolase (TRE6PH), EC 3.2.1.93
   H2O + Alpha,alpha'-Trehalose 6-phosphate => D-Glucose 6-phosphate + D-Glucose  (cytosol)
   Genes: WP_007700121.1

59. Xylose isomerase (XYLI2), EC 5.3.1.5
   D-Glucose <=> D-Fructose  (cytosol)
   Genes: WP_012652406.1

60. Hexokinase (D-fructose:ATP) (HEX7), EC 2.7.1.4
   ATP + D-Fructose => ADP + D-Fructose 6-phosphate + H+  (cytosol)
   Genes: WP_007695521.1 or WP_012652462.1 or WP_034515941.1 or WP_042474543.1 or WP_042476603.1

61. Mannose-6-phosphate isomerase (MAN6PI), EC 5.3.1.8
   D-Mannose 6-phosphate <=> D-Fructose 6-phosphate  (cytosol)
   Genes: WP_042475335.1

62. Sorbitol-6-phosphate dehydrogenase (SBTPD), EC 1.1.1.140
   NAD+ + D-Sorbitol 6-phosphate <=> D-Fructose 6-phosphate + H+ + NADH  (cytosol)
   Genes: WP_042476395.1

63. Trehalose-phosphatase (TRE6PP), EC 3.1.3.12
   H2O + Alpha,alpha'-Trehalose 6-phosphate => Phosphate + Trehalose  (cytosol)
   Genes: WP_007702754.1 or WP_007702755.1

64. Maltose trehalose isomerase (MTI), EC 5.4.99.16
   Trehalose <=> Maltose  (cytosol)

65. Glycerol-2-phosphate phosphatase (G2PP), EC 3.1.3.19
   Glycerol 2-phosphate + H2O => Glycerol + Phosphate  (cytosol)
   Genes: WP_007701243.1

66. Galactarate dehydratase (GALCTD), EC 4.2.1.42
   D-Galactarate => 5-Dehydro-4-deoxy-D-glucarate + H2O  (cytosol)
   Genes: WP_042474411.1 or WP_042476921.1

67. 5-dehydro-4-deoxyglucarate aldolase (GLCRAL), EC 4.1.2.20
   5-Dehydro-4-deoxy-D-glucarate => 2-Hydroxy-3-oxopropanoate + Pyruvate  (cytosol)
   Genes: WP_007701434.1 or WP_012650134.1

68. Hydroxypyruvate isomerase (HPYRI), EC 5.3.1.22
   Hydroxypyruvate <=> 2-Hydroxy-3-oxopropanoate  (cytosol)
   Genes: WP_042474356.1 or WP_042476504.1

69. Tartronate semialdehyde reductase (TRSARr), EC 1.1.1.60
   2-Hydroxy-3-oxopropanoate + H+ + NADH <=> (R)-Glycerate + NAD+  (cytosol)
   Genes: WP_012651661.1 or WP_015917929.1 or WP_034517694.1

70. Galactonate dehydratase (GALCTND), EC 4.2.1.6
   D-Galactonate => 2-Dehydro-3-deoxy-D-galactonate + H2O  (cytosol)
   Genes: WP_007699196.1 or WP_007699727.1

71. 2-dehydro-3-deoxygalactonokinase (DDGALK), EC 2.7.1.58
   2-Dehydro-3-deoxy-D-galactonate + ATP => 2-Dehydro-3-deoxy-D-galactonate 6-phosphate + ADP + H+  (cytosol)
   Genes: WP_034520413.1

72. A-galactosidase (melibiose) (GALS3), EC 3.2.1.22
   H2O + Melibiose => D-Galactose + D-Glucose  (cytosol)
   Genes: WP_034515994.1 or WP_034515998.1 or WP_042472973.1

73. Galactokinase (GALKr), EC 2.7.1.6
   ATP + D-Galactose <=> ADP + Alpha-D-Galactose 1-phosphate + H+  (cytosol)

74. UDPglucose--hexose-1-phosphate uridylyltransferase (UGLT), EC 2.7.7.12
   Alpha-D-Galactose 1-phosphate + UDPglucose <=> D-Glucose 1-phosphate + UDPgalactose  (cytosol)

75. UDPglucose 4-epimerase (UDPG4E), EC 5.1.3.2
   UDPglucose <=> UDPgalactose  (cytosol)
   Genes: WP_007695666.1 or WP_007702170.1 or WP_012649409.1 or WP_034516037.1 or WP_034517692.1 or WP_042473305.1 or WP_042475325.1 or WP_042475395.1 or WP_042475404.1

76. Glucuronate isomerase (D-glucuronate) (GUI1), EC 5.3.1.12
   D-Glucuronate <=> D-Fructuronate  (cytosol)

77. Mannonate oxidoreductase (MANAO), EC 1.1.1.57
   D-Mannonate + NAD+ <=> D-Fructuronate + H+ + NADH  (cytosol)
   Genes: WP_042471968.1

78. Hexokinase (D-mannose:ATP) (HEX4), EC 2.7.1.7
   ATP + D-Mannose => ADP + H+ + D-Mannose 6-phosphate  (cytosol)
   Genes: WP_012652462.1

79. Phosphomannomutase (PMANM), EC 5.4.2.8
   D-Mannose 1-phosphate <=> D-Mannose 6-phosphate  (cytosol)
   Genes: WP_042473786.1

80. Hydroxypyruvate reductase (NADH) (HPYRRx), EC 1.1.1.81
   H+ + Hydroxypyruvate + NADH => (R)-Glycerate + NAD+  (cytosol)
   Genes: WP_012650707.1 or WP_012652241.1 or WP_012652382.1 or WP_015917931.1 or WP_034516281.1 or WP_034522420.1

81. Hydroxypyruvate reductase (NADPH) (HPYRRy), EC 1.1.1.81
   H+ + Hydroxypyruvate + NADPH => (R)-Glycerate + NADP+  (cytosol)
   Genes: WP_012650707.1 or WP_012652382.1 or WP_034516281.1 or WP_034522420.1

82. L-idonate 5-dehydrogenase (IDOND), EC 1.1.1.366
   5-Dehydro-D-gluconate + H+ + NADH <=> L-Idonate + NAD+  (cytosol)
   Genes: WP_015917932.1

83. L-indonate 5-dehydrogenase (NADP) (IDOND2), EC 1.1.1.264
   5-Dehydro-D-gluconate + H+ + NADPH => L-Idonate + NADP+  (cytosol)
   Genes: WP_015917932.1

84. Ketoinositol reductase (INOSR)
   Myo-Inositol + NADP+ <=> H+ + NADPH + 2-Inosose  (cytosol)
   Genes: WP_034521967.1 or WP_037218727.1

85. B-galactosidase (LACZ), EC 3.2.1.23
   H2O + Lactose => D-Galactose + D-Glucose  (cytosol)
   Genes: WP_042472976.1

86. B-galactosidase (LACZpp), EC 3.2.1.23
   H2O + Lactose => D-Galactose + D-Glucose  (periplasm)
   Genes: WP_042476645.1

87. Malate decarboxylating oxidoreductase (decarboxylating) (MALDDH), EC 1.1.1.83
   D-Malate + NAD+ => CO2 + NADH + Pyruvate  (cytosol)
   Genes: WP_007690526.1 or WP_034516277.1

88. Maltodextrin glucosidase (maltoheptaose) (MLTG5), EC 3.2.1.20
   H2O + Maltoheptaose => D-Glucose + Maltohexaose  (cytosol)
   Genes: WP_007700121.1

89. Maltodextrin glucosidase (maltohexaose) (MLTG4), EC 3.2.1.20
   H2O + Maltohexaose => D-Glucose + Maltopentaose  (cytosol)
   Genes: WP_007700121.1

90. Maltodextrin glucosidase (maltopentaose) (MLTG3), EC 3.2.1.74
   H2O + Maltopentaose => D-Glucose + Maltotetraose  (cytosol)
   Genes: WP_007700121.1

91. Maltodextrin glucosidase (maltotetraose) (MLTG2)
   H2O + Maltotetraose => D-Glucose + Maltotriose  (cytosol)
   Genes: WP_007700121.1

92. Maltodextrin glucosidase (maltotriose) (MLTG1), EC 3.2.1.20
   H2O + Maltotriose => D-Glucose + Maltose  (cytosol)
   Genes: WP_007700121.1

93. D-mannonate hydrolyase (MNNH), EC 4.2.1.8
   D-Mannonate => 2-Dehydro-3-deoxy-D-gluconate + H2O  (cytosol)
   Genes: WP_034516531.1 or WP_041723647.1

94. 2-dehydro-3-deoxygluconokinase (DDGLK), EC 2.7.1.45
   2-Dehydro-3-deoxy-D-gluconate + ATP => 2-Dehydro-3-deoxy-D-gluconate 6-phosphate + ADP + H+  (cytosol)
   Genes: WP_042469624.1

95. Phenylacetate-CoA ligase (PACCOAL), EC 6.2.1.30
   ATP + CoA + Phenylacetic acid => AMP + Phenylacetyl-CoA + Diphosphate  (cytosol)
   Genes: WP_042475289.1

96. Ring 1,2-phenylacetyl-CoA epoxidase (NADPH) (PACCOAE)
   H+ + NADPH + O2 + Phenylacetyl-CoA => H2O + NADP+ + Ring 1,2-epoxyphenylacetyl-CoA  (cytosol)

97. Ring 1,2-epoxyphenylacetyl-CoA isomerase (oxepin-CoA forming) (REPHACCOAI)
   Ring 1,2-epoxyphenylacetyl-CoA <=> 2-oxepin-2(3H)-ylideneacetyl-CoA  (cytosol)
   Genes: WP_007703718.1

98. Oxepin-CoA hydrolase/ 3-oxo-5,6-dehydrosuberyl-CoA semialdehyde dehydrogenase (NADP+) (OXCOAHDH)
   2-oxepin-2(3H)-ylideneacetyl-CoA + 2 H2O + NADP+ => 3-oxo-5,6-dehydrosuberyl-CoA + 2 H+ + NADPH  (cytosol)
   Genes: WP_012651942.1 or WP_012652441.1

99. 3-oxo-5,6-dehydrosuberyl-CoA thiolase (OXDHCOAT), EC 2.3.1.223
   3-oxo-5,6-dehydrosuberyl-CoA + CoA => 2,3-dehydroadipyl-CoA + Acetyl-CoA  (cytosol)
   Genes: WP_007703718.1 and WP_042474368.1

100. 2,3-dehydroadipyl-CoA hydratase (DHACOAH), EC 4.2.1.17
   2,3-dehydroadipyl-CoA + H2O <=> (3S)-3-Hydroxyadipyl-CoA  (cytosol)
   Genes: WP_042476925.1

101. 3-hydroxyadipyl-CoA dehydrogenase (NAD+) (HADPCOADH3), EC 1.1.1.35
   (3S)-3-Hydroxyadipyl-CoA + NAD+ <=> H+ + NADH + 3-Oxoadipyl-CoA  (cytosol)
   Genes: WP_042476927.1

102. Acetyl-CoA:hexanoate-CoA transferase (HXCT), EC 2.8.3.8
   Acetyl-CoA + Hexanoate (n-C6:0) => Acetate + Hexanoyl-CoA (n-C6:0CoA)  (cytosol)

103. Phosphoglycolate phosphatase (PGLYCP), EC 3.1.3.18
   2-Phosphoglycolate + H2O => Glycolate + Phosphate  (cytosol)
   Genes: WP_007690853.1 or WP_007693865.1 or WP_007699766.1 or WP_042469906.1 or WP_042471698.1

104. Phosphopentomutase 2 (deoxyribose) (PPM2), EC 5.4.2.7
   2-Deoxy-D-ribose 1-phosphate <=> 2-Deoxy-D-ribose 5-phosphate  (cytosol)
   Genes: WP_042473722.1

105. Deoxyribose-phosphate aldolase (DRPA), EC 4.1.2.4
   2-Deoxy-D-ribose 5-phosphate => Acetaldehyde + Glyceraldehyde 3-phosphate  (cytosol)
   Genes: WP_042473718.1

106. L-rhamnose isomerase (RMI), EC 5.3.1.14
   L-Rhamnose <=> L-Rhamnulose  (cytosol)
   Genes: WP_042476391.1

107. Rhamnulokinase (RMK), EC 2.7.1.5
   ATP + L-Rhamnulose => ADP + H+ + L-Rhamnulose 1-phosphate  (cytosol)

108. Sucrose hydrolyzing enzyme (SUCR), EC 3.2.1.48
   H2O + Sucrose => D-Fructose + D-Glucose  (cytosol)
   Genes: WP_007700121.1

109. Taurine dioxygenase (TAUDO), EC 1.14.11.17
   2-Oxoglutarate + O2 + Taurine => Aminoacetaldehyde + CO2 + H+ + Sulfite + Succinate  (cytosol)
   Genes: WP_042477204.1

110. Alpha,alpha-trehalase (periplasm) (TREHpp), EC 3.2.1.28
   H2O + Trehalose => 2 D-Glucose  (periplasm)
   Genes: WP_015917989.1

111. Uridine hydrolase (URIH), EC 3.2.2.3
   H2O + Uridine => D-Ribose + Uracil  (cytosol)
   Genes: WP_007696721.1 or WP_015918079.1 or WP_042473950.1

112. 4-methyl-2-oxopentaoate dehydrogenase (ferredoxin) (VOR1b)
   4-Methyl-2-oxopentanoate + CoA + Ferredoxin (oxidized form 4:2) <=> CO2 + H+ + Isovaleryl-CoA + Ferredoxin (reduced form 4:2)  (cytosol)

113. 3-methyl-2-oxopentanoate dehydrogenase (ferredoxin) (VOR3b)
   (S)-3-Methyl-2-oxopentanoate + CoA + Ferredoxin (oxidized form 4:2) <=> CO2 + H+ + 2-Methylbutanoyl-CoA + Ferredoxin (reduced form 4:2)  (cytosol)

114. Xylose isomerase (XYLI1), EC 5.3.1.5
   D-Xylose <=> D-Xylulose  (cytosol)
   Genes: WP_012652406.1

115. Xylulokinase (XYLK), EC 2.7.1.17
   ATP + D-Xylulose => ADP + H+ + D-Xylulose 5-phosphate  (cytosol)
   Genes: WP_012652407.1 or WP_034520809.1 or WP_042470877.1 or WP_042476402.1

116. Gamma-glutamyl-gamma aminobutyric acid dehydrogenase (GGGABADr), EC 1.2.1.-
   Gamma-glutamyl-gamma-butyraldehyde + H2O + NADP+ <=> Gamma-glutamyl-gamma aminobutyric acid + 2 H+ + NADPH  (cytosol)
   Genes: WP_012652643.1 or WP_015917968.1 or WP_042472653.1

117. Gamma-glutamyl-gamma-aminobutyric acid hydrolase (GGGABAH), EC 3.5.1.94
   Gamma-glutamyl-gamma aminobutyric acid + H2O => 4-Aminobutanoate + L-Glutamate  (cytosol)
   Genes: WP_012652381.1

118. Gamma glutamyl putrescine synthase (GGPTRCS), EC 6.3.1.11
   ATP + L-Glutamate + Putrescine => ADP + Gamma-glutamyl-putrescine + H+ + Phosphate  (cytosol)
   Genes: WP_042470202.1

119. Gamma glutamyl putrescine oxidase (GGPTRCO)
   Gamma-glutamyl-putrescine + H2O + O2 => Gamma-glutamyl-gamma-butyraldehyde + Hydrogen peroxide + Ammonium  (cytosol)
   Genes: WP_007700101.1